GDP-L-fucose biosynthesis via de novo pathway in Sinorhizobium sojae CCBAU 05684

Class: Nucleotide-sugar biosynthesis. Proteins placed by automatic annotation (unreviewed entries).

Sub-pathway: GDP-L-fucose from GDP-alpha-D-mannose
Step 2 of 2: GDP-L-fucose synthase (EC 1.1.1.271). Genes: fcl (SJ05684_a40250, A0A249PN38)
  GDP-beta-L-fucose + NADP(+) = GDP-4-dehydro-alpha-D-rhamnose + NADPH + H(+) [RHEA:18885]
